Exopolysaccharide biosynthesis - Thermococcus eurythermalis
KEGG pathway teu00543
Organism: Thermococcus eurythermalis (Prokaryotes > Archaea > Methanobacteriota > Thermococcus)
Genes are placed on KEGG's reference pathway by orthology. The organism may not use every step.
Class: Metabolism > Glycan biosynthesis and metabolism

## Genes
  TEU_07730: glycosyl transferase [K11936; EC 2.4.1.-]
